Upstream protein: Gm45928
Organism: Mus musculus (translated from human by orthology)
Modification: phosphorylation
Evidence: text mining, prediction, high-throughput screens or automatic expansion of pathway diagrams; not curated as such by hand; the effect may be indirect

Proteins and sites reported downstream:
- Epha2: Tyr589 [REACH; PMID 32102381]; Tyr595 [REACH; PMID 32102381]